# RNA processing > organelle machinery > RNA modification > C-to-U RNA editing > PPR-type RNA editing factor activities > RNA editing factor (SLG1)

Organism: Erigeron canadensis
Source: MapMan bin assignment (PLAZA 5.0)

Genes assigned to this bin (1):
- ECA234G0114

Identifier: 16.11.3.3.4.31
Parent bin: RNA processing > organelle machinery > RNA modification > C-to-U RNA editing > PPR-type RNA editing factor activities
